Organism: Musa acuminata
Source: BananaCyc enzyme list, placed on PMN pathways by enzyme name (computationally predicted pathway/genome database)

Reactions in order:
1. a CDP-diacylglycerol + myo-inositol => a 1-phosphatidyl-1D-myo-inositol + CMP + H+ (EC 2.7.8.11)
   enzyme: phosphatidylinositol synthase, encoded by MA10_G09170
2. a 1-phosphatidyl-1D-myo-inositol + ATP => a 1-phosphatidyl-1D-myo-inositol 4-phosphate + ADP + H+ (EC 2.7.1.67)
   enzyme: phosphatidylinositol 4-kinase, encoded by MA10_G31350, MA05_G29850, MA01_G15820, MA06_G23270, MA06_G28310, MA07_G06150, MA07_G14430, MA07_G21590, MA02_G21650, MA08_G19200, MA03_G06300, MA08_G21320, MA04_G26190, MA09_G00150
3. a 1-phosphatidyl-1D-myo-inositol 4-phosphate + ATP => a 1-phosphatidyl-1D-myo-inositol 4,5-bisphosphate + ADP + H+ (EC 2.7.1.68)
   enzyme: phosphatidylinositol 4 phosphate 5 kinase, encoded by MA10_G06850, MA05_G17450, MA05_G19080, MA10_G19580, MA01_G06660, MA11_G14300, MA11_G18590, MA06_G07880, MA06_G11450, MA01_G14690, MA03_G18570, MA03_G22030, MA07_G04570, MA02_G05630, MA07_G20230, MA02_G08740, MA02_G12210, MA02_G16420, MA02_G17160, MA02_G24290, MA03_G01700, MA00_G01000, MA03_G07000, MA08_G23940, MA04_G28260, MA04_G30780, MA04_G32950, MA04_G37690
4. a 1-phosphatidyl-1D-myo-inositol 5-phosphate + ATP => a 1-phosphatidyl-1D-myo-inositol 4,5-bisphosphate + ADP + H+ (EC 2.7.1.149)
   no enzyme is linked to this step in the database
5. a 1-phosphatidyl-1D-myo-inositol 4,5-bisphosphate + H2O => a 1,2-diacyl-sn-glycerol + D-myo-inositol (1,4,5)-trisphosphate + H+ (EC 3.1.4.11)
   enzyme: 1-phosphatidylinositol-4,5-bisphosphate phosphodiesterase, encoded by MA10_G22930, MA10_G22940, MA05_G30620, MA01_G22520, MA07_G18990, MA02_G20790, MA05_G08150
   follows step 3

Genes (50): MA10_G09170, MA10_G31350, MA05_G29850, MA01_G15820, MA06_G23270, MA06_G28310, MA07_G06150, MA07_G14430, MA07_G21590, MA02_G21650, MA08_G19200, MA03_G06300, MA08_G21320, MA04_G26190, MA09_G00150, MA10_G06850, MA05_G17450, MA05_G19080, MA10_G19580, MA01_G06660, MA11_G14300, MA11_G18590, MA06_G07880, MA06_G11450, MA01_G14690, MA03_G18570, MA03_G22030, MA07_G04570, MA02_G05630, MA07_G20230, MA02_G08740, MA02_G12210, MA02_G16420, MA02_G17160, MA02_G24290, MA03_G01700, MA00_G01000, MA03_G07000, MA08_G23940, MA04_G28260, MA04_G30780, MA04_G32950, MA04_G37690, MA10_G22930, MA10_G22940, MA05_G30620, MA01_G22520, MA07_G18990, MA02_G20790, MA05_G08150

The pathway described above is: D-myo-inositol (1,4,5)-trisphosphate biosynthesis

Identifier: PWY-6351
Synonyms: IP3 biosynthesis
Pathway class: Cyclitol Biosynthesis
Linked pathways: D-myo-inositol (1,4,5)-trisphosphate -> D-myo-inositol (1,3,4)-trisphosphate biosynthesis; myo-inositol -> myo-inositol biosynthesis
Evidence in the reference record: computational

Summary (from the reference record of this pathway):
General Background myo-Inositol-containing phospholipids play an important role in the control of cellular functions within eukaryotic cells, being part of the intracellular signal transductions pathways from various regulators, including hormones, neurotransmitters, growth factors, and serum [PMID 164246]. When these regulators interact with their receptors in cell membranes, they induce the hydrolysis of certain phosphoinositides to produce second messenger molecules. A particularly important reaction is the cleavage of 1-phosphatidyl-1D-myo-inositol 4,5-bisphosphate, which produces two important secondary messaengers. One of the cleavage products, D-myo-inositol (1,4,5)-trisphosphate, mobilizes Ca2+ ions from intracellular vesicular stores [PMID 6605482, 6146314] while the other product, 1,2-diacyl-sn-glycerol, activates protein kinase C [PMID 438153, 6232463], resulting in a variety of biochemical and pharmacological responses. The second messengers derived from inositol phospholipids are crucial for initiation of cellular activation, proliferation, differentiation and apoptosis. Variability in the sensitivity of individual receptors to D-myo-inositol (1,4,5)-trisphosphate is a key factor that determines whether transient fluxes of Ca2+ release are destined to remain a localized phenomenon, or instead are recruited to produce calcium waves that sweep across the cell. About This Pathway Phosphatidylinositol is synthesized from CDP-diacylglycerol and myo-inositol by phosphatidylinositol synthase. This compound can be phosphorylated by several kinases. In this pathway, it is converted by phosphatidylinositol 4-kinase enzymes to phosphatidylinositol 4-phosphate, which is phosphorylated again by phosphatidylinositol-4-phosphate 5-kinases to form phosphatidylinositol 4,5-bisphosphate. Even though it has been shown that phosphatidylinositol 4,5-bisphosphate is also synthesized from phosphatidylinositol 5-phosphate [PMID 9367159], it is generally accepted that the majority of the phosphatidylinositol 4,5-bisphosphate in mammalian cells comes from phosphatidylinositol 4-phosphate phosphorylation [PMID 12897244]. The last step in this pathway, which is the most important, is catalyzed by phospholipase C enzymes. These enzymes, acting in response to receptor activation, cleave phosphatidylinositol-4,5-bisphosphate to 1,2-diacylglycerol (DAG) and D-myo-inositol (1,4,5)-trisphosphate (IP3). This signal transduction pathway is common to all eukaryotes, and these enzymes are found from yeast to mammals [PMID 4301226]. However, while yeast only have one or two isoform for each enzyme, mammals have very many isoforms (not all of which are presented here) that are expressed in different tissues and under different circumstances. The presence of so many isoforms enables the transducton of multiple signals without interference in complex networks of signaling cascades that are not yet well understood [PMID 18341203]. For example, humans have at least four isoforms of phosphatidylinositol 4-kinase, four isoforms of phosphatidylinositol-4-phosphate 5-kinase, and eleven isoforms of phospholipase C enzymes that belong to at least six distinct classes [PMID 11395409, 12117804, 17895620].
